Organism: Rissa tridactyla. Proteins placed by automatic annotation (unreviewed entries).

Sub-pathway: D-glyceraldehyde 3-phosphate and glycerone phosphate from D-glucose
Step 1 of 4: hexokinase (EC 2.7.1.1); glucokinase (EC 2.7.1.2). Genes: Hk1_1 (RISTRI_R03417, A0A7L3SSU7)
  D-glucose + ATP = D-glucose 6-phosphate + ADP + H(+) [RHEA:17825]
  a D-hexose + ATP = a D-hexose 6-phosphate + ADP + H(+) [RHEA:22740]
Step 1 of 4: hexokinase (EC 2.7.1.1); glucokinase (EC 2.7.1.2). Genes: Hk1_0 (RISTRI_R03392, A0A7L3SRU5), Hk2 (RISTRI_R10474, A0A7L3TF76)
  D-glucose + ATP = D-glucose 6-phosphate + ADP + H(+) [RHEA:17825]
  a D-hexose + ATP = a D-hexose 6-phosphate + ADP + H(+) [RHEA:22740]
  D-fructose + ATP = D-fructose 6-phosphate + ADP + H(+) [RHEA:16125]
Step 1 of 4: hexokinase (EC 2.7.1.1); glucokinase (EC 2.7.1.2); mannokinase (EC 2.7.1.7). Genes: Hk3 (RISTRI_R06421, A0A7L3SU69), Gck (RISTRI_R07280, A0A7L3TGC3)
  D-glucose + ATP = D-glucose 6-phosphate + ADP + H(+) [RHEA:17825]
  a D-hexose + ATP = a D-hexose 6-phosphate + ADP + H(+) [RHEA:22740]
  D-fructose + ATP = D-fructose 6-phosphate + ADP + H(+) [RHEA:16125]
  D-mannose + ATP = D-mannose 6-phosphate + ADP + H(+) [RHEA:11028]
Step 2 of 4: glucose-6-phosphate isomerase (EC 5.3.1.9). Genes: Gpi (RISTRI_R09841, A0A7L3T3W2)
  alpha-D-glucose 6-phosphate = beta-D-fructose 6-phosphate [RHEA:11816]
Step 3 of 4: 6-phosphofructokinase (EC 2.7.1.11). Genes: Pfkp (RISTRI_R04427, A0A7L3SNF1), Pfkl_1 (RISTRI_R07254, A0A7L3TD08), Pfkl_0 (RISTRI_R07250, A0A7L3TDD0), Pfkm_0 (RISTRI_R06279, A0A7L3THY5), Pfkm_1 (RISTRI_R06280, A0A7L3TI70)
  beta-D-fructose 6-phosphate + ATP = beta-D-fructose 1,6-bisphosphate + ADP + H(+) [RHEA:16109]
Step 4 of 4: fructose-bisphosphate aldolase (EC 4.1.2.13). Genes: Aldoc (RISTRI_R00576, A0A7L3T2G7), Aldob (RISTRI_R11836, A0A7L3T7K9), Aldoa (RISTRI_R14976, A0A7L3THT8)
  beta-D-fructose 1,6-bisphosphate = D-glyceraldehyde 3-phosphate + dihydroxyacetone phosphate [RHEA:14729]

Sub-pathway: D-glyceraldehyde 3-phosphate from glycerone phosphate
Step 1 of 1: triose-phosphate isomerase (EC 5.3.1.1); methylglyoxal synthase (EC 4.2.3.3). Genes: Tpi1 (RISTRI_R11412, A0A7L3TAL1)
  D-glyceraldehyde 3-phosphate = dihydroxyacetone phosphate [RHEA:18585]
  dihydroxyacetone phosphate = methylglyoxal + phosphate [RHEA:17937]

Sub-pathway: pyruvate from D-glyceraldehyde 3-phosphate
Step 1 of 5: glyceraldehyde-3-phosphate dehydrogenase (phosphorylating) (EC 1.2.1.12); glyceraldehyde-3-phosphate dehydrogenase (NAD(P)(+)) (phosphorylating) (EC 1.2.1.59). Genes: Gapdh (RISTRI_R11432, A0A7L3TCP6)
  D-glyceraldehyde 3-phosphate + phosphate + NAD(+) = (2R)-3-phospho-glyceroyl phosphate + NADH + H(+) [RHEA:10300]
  S-nitroso-L-cysteinyl-[GAPDH] + L-cysteinyl-[protein] = L-cysteinyl-[GAPDH] + S-nitroso-L-cysteinyl-[protein] [RHEA:66684]
Step 2 of 5: phosphoglycerate kinase (EC 2.7.2.3). Genes: Pgk (RISTRI_R02068, A0A7L3TBU0)
  (2R)-3-phosphoglycerate + ATP = (2R)-3-phospho-glyceroyl phosphate + ADP [RHEA:14801]
Step 4 of 5: phosphopyruvate hydratase (EC 4.2.1.11). Genes: Eno4 (RISTRI_R06539, A0A7L3SUI8), Eno1 (RISTRI_R11326, A0A7L3T8W6), Eno3 (RISTRI_R06306, A0A7L3TJ50)
  (2R)-2-phosphoglycerate = phosphoenolpyruvate + H2O [RHEA:10164]
Step 5 of 5: pyruvate kinase (EC 2.7.1.40). Genes: Pkm (RISTRI_R02492, A0A7L3TG34)
  pyruvate + ATP = phosphoenolpyruvate + ADP + H(+) [RHEA:18157]

Not placed at a step:
Other members. Genes: Eno2 (RISTRI_R11413, A0A7L3TC38)

Pathway: glycolysis (carbohydrate degradation) in Rissa tridactyla.
